Heme O biosynthesis in Sporosarcina pasteurii

Class: Porphyrin-containing compound metabolism. Proteins placed by automatic annotation (unreviewed entries).

Sub-pathway: heme O from protoheme
Step 1 of 1: heme o synthase (EC 2.5.1.141). Genes: ctaB2_1 (NCTC4822_00918, A0A380BFN3), ctaB2_2 (NCTC4822_01747, A0A380BU04)
  heme b + (2E,6E)-farnesyl diphosphate + H2O = Fe(II)-heme o + diphosphate [RHEA:28070]
